Pyridoxal 5'-phosphate biosynthesis in Streptomyces bungoensis

Class: Cofactor biosynthesis. Proteins placed by automatic annotation (unreviewed entries).

Member: pyridoxal 5'-phosphate synthase (glutamine hydrolyzing) (EC 4.3.3.6). Genes: pdxS (AQJ66_14700, A0A101T320)
  aldehydo-D-ribose 5-phosphate + D-glyceraldehyde 3-phosphate + L-glutamine = pyridoxal 5'-phosphate + L-glutamate + phosphate + 3 H2O + H(+) [RHEA:31507]
Member: pyridoxal 5'-phosphate synthase (glutamine hydrolyzing) (EC 4.3.3.6); glutaminase (EC 3.5.1.2). Genes: pdxT (AQJ66_14695, A0A101T307)
  aldehydo-D-ribose 5-phosphate + D-glyceraldehyde 3-phosphate + L-glutamine = pyridoxal 5'-phosphate + L-glutamate + phosphate + 3 H2O + H(+) [RHEA:31507]
  L-glutamine + H2O = L-glutamate + NH4(+) [RHEA:15889]
